MapMan bin: Protein biosynthesis > organelle machinery > plastidial ribosome > large ribosomal subunit proteome > component psRPL11
Species: Carpinus fangiana
Database: MapMan bin assignment (PLAZA 5.0)
Identifier: 17.7.2.1.9
Parent bin: Protein biosynthesis > organelle machinery > plastidial ribosome > large ribosomal subunit proteome

Genes assigned to this bin (1):
- Cfa011892
